Organism: Pseudomonas taiwanensis. Proteins placed by automatic annotation (unreviewed entries).

Sub-pathway: L-leucine from 3-methyl-2-oxobutanoate
Step 1 of 4: 2-isopropylmalate synthase (EC 2.3.3.13). Genes: leuA (ICN73_01265, A0A7L9GGI9)
  3-methyl-2-oxobutanoate + acetyl-CoA + H2O = (2S)-2-isopropylmalate + CoA + H(+) [RHEA:21524]
Step 2 of 4: 3-isopropylmalate dehydratase (EC 4.2.1.33). Genes: leuD (ICN73_14010, A0A7L9G9E4), leuC (ICN73_14005, A0A7L9G9G6)
  (2R,3S)-3-isopropylmalate = (2S)-2-isopropylmalate [RHEA:32287]
Step 3 of 4: 3-isopropylmalate dehydrogenase (EC 1.1.1.85). Genes: leuB (ICN73_14020, A0A7L9G9E6)
  (2R,3S)-3-isopropylmalate + NAD(+) = 4-methyl-2-oxopentanoate + CO2 + NADH [RHEA:32271]
Step 4 of 4: branched-chain-amino-acid transaminase (EC 2.6.1.42). Genes: ICN73_18410 (A0A7L9GBU3)
  L-leucine + 2-oxoglutarate = 4-methyl-2-oxopentanoate + L-glutamate [RHEA:18321]
  L-isoleucine + 2-oxoglutarate = (S)-3-methyl-2-oxopentanoate + L-glutamate [RHEA:24801]
  L-valine + 2-oxoglutarate = 3-methyl-2-oxobutanoate + L-glutamate [RHEA:24813]

Pathway: L-leucine biosynthesis (amino-acid biosynthesis) in Pseudomonas taiwanensis.
